A KEGG organism pathway
Organism: Botrytis cinerea (gray mold) (Eukaryotes > Fungi > Ascomycetes > Leotiomycetes)
Genes are placed on KEGG's reference pathway by orthology. The organism may not use every step.

[Reaction sequence 1]
(1) Phosphatidylethanolamine => Phosphatidyl-N-methylethanolamine. S-Adenosyl-L-methionine + Phosphatidylethanolamine <=> S-Adenosyl-L-homocysteine + Phosphatidyl-N-methylethanolamine (R02056, EC 2.1.1.17). Catalysed by phosphatidylethanolamine/phosphatidyl-N-methylethanolamine N-methyltransferase: Bcopi3 (BCIN_11g00500); phosphatidylethanolamine N-methyltransferase: Bccho2 (BCIN_12g03480).
(2) Phosphatidyl-N-methylethanolamine => Phosphatidyl-N-dimethylethanolamine. S-Adenosyl-L-methionine + Phosphatidyl-N-methylethanolamine <=> S-Adenosyl-L-homocysteine + Phosphatidyl-N-dimethylethanolamine (R03424, EC 2.1.1.71). Catalysed by phosphatidylethanolamine/phosphatidyl-N-methylethanolamine N-methyltransferase: Bcopi3.
(3) Phosphatidyl-N-dimethylethanolamine => Phosphatidylcholine. S-Adenosyl-L-methionine + Phosphatidyl-N-dimethylethanolamine <=> S-Adenosyl-L-homocysteine + Phosphatidylcholine (R01320, EC 2.1.1.71). Catalysed by phosphatidylethanolamine/phosphatidyl-N-methylethanolamine N-methyltransferase: Bcopi3.

[Reaction sequence 2]
(1) Ethanolamine => Ethanolamine phosphate. ATP + Ethanolamine <=> ADP + Ethanolamine phosphate (R01468, EC 2.7.1.82). Catalysed by ethanolamine kinase: BCIN_11g04370.
(2) Ethanolamine phosphate => CDP-ethanolamine. CTP + Ethanolamine phosphate <=> Diphosphate + CDP-ethanolamine (R02038, EC 2.7.7.14). Catalysed by ethanolamine-phosphate cytidylyltransferase: Bcect1 (BCIN_04g01510).
(3) CDP-ethanolamine => Phosphatidylethanolamine. CDP-ethanolamine + 1,2-Diacyl-sn-glycerol <=> CMP + Phosphatidylethanolamine (R02057, EC 2.7.8.1). Catalysed by ethanolaminephosphotransferase: BCIN_05g07340, BCIN_06g02130.

[Reaction sequence 3]
(1) Phosphatidate => CDP-diacylglycerol. CTP + Phosphatidate <=> Diphosphate + CDP-diacylglycerol (R01799, EC 2.7.7.41). Catalysed by phosphatidate cytidylyltransferase: Bccds1 (BCIN_12g02340).
(2) CDP-diacylglycerol => Phosphatidylserine. CDP-diacylglycerol + L-Serine <=> CMP + Phosphatidylserine (R01800, EC 2.7.8.8). Catalysed by CDP-diacylglycerol---serine O-phosphatidyltransferase: Bccho1 (BCIN_02g06660).
(3) Phosphatidylserine => Phosphatidylethanolamine. Phosphatidylserine <=> Phosphatidylethanolamine + CO2 (R02055, EC 4.1.1.65). Catalysed by phosphatidylserine decarboxylase: Bcpsd1 (BCIN_10g03500), BCIN_14g04550, Bcpsd (BCIN_01g10150).

[Reaction sequence 4 (genes listed for only part of it)]
(1) Choline => Choline phosphate. ATP + Choline <=> ADP + Choline phosphate (R01021, EC 2.7.1.32). Catalysed by choline kinase: BCIN_09g06870.
(2) Choline phosphate => CDP-choline. CTP + Choline phosphate <=> Diphosphate + CDP-choline (R01890, EC 2.7.7.15). Catalysed by choline-phosphate cytidylyltransferase: Bcpct1 (BCIN_04g00330).
(3) CDP-choline => Phosphatidylcholine. Reaction R01321. No gene is listed for this step.

[Further reactions]
* Acetylcholine => Choline. Acetylcholine + H2O <=> Choline + Acetate (R01026, EC 3.1.1.7). Catalysed by acetylcholinesterase: BCIN_02g09070, BCIN_02g00210, BCIN_06g07020, BCIN_11g00400.
* Phosphatidylcholine => Phosphatidate. Phosphatidylcholine + H2O <=> Phosphatidate + Choline (R01310, EC 3.1.4.4). Catalysed by phospholipase D1/2: BCIN_02g01720, BCIN_12g00770, BCIN_09g01240.
* Phosphatidate => 1,2-Diacyl-sn-glycerol. Phosphatidate + H2O <=> 1,2-Diacyl-sn-glycerol + Orthophosphate (R02239, EC 3.1.3.4). Catalysed by phosphatidate phosphatase LPIN: Bcpah1 (BCIN_05g04480); diacylglycerol diphosphate phosphatase / phosphatidate phosphatase: Bcdpp1 (BCIN_13g03310), BCIN_09g03090.
* 1,2-Diacyl-sn-glycerol => Diacylglycerylhomoserine. 1,2-Diacyl-sn-glycerol + S-Adenosyl-L-methionine <=> Diacylglycerylhomoserine + 5'-Methylthioadenosine (R09072). Catalysed by betaine lipid synthase: BCIN_05g04180.
* Diacylglycerylhomoserine => Diacylglyceryl-N,N,N-trimethylhomoserine. Diacylglycerylhomoserine + 3 S-Adenosyl-L-methionine <=> Diacylglyceryl-N,N,N-trimethylhomoserine + 3 S-Adenosyl-L-homocysteine (R09073). Catalysed by betaine lipid synthase: BCIN_05g04180.
* 1,2-Diacyl-sn-glycerol => Phosphatidate. CTP + 1,2-Diacyl-sn-glycerol <=> CDP + Phosphatidate (R09944, EC 2.7.1.174). Catalysed by diacylglycerol kinase (CTP): Bcdgk1 (BCIN_05g05750).
* Phosphatidylcholine => Choline phosphate + 1,2-Diacyl-sn-glycerol. Phosphatidylcholine + H2O <=> 1,2-Diacyl-sn-glycerol + Choline phosphate (R01312, EC 3.1.4.3). Catalysed by phospholipase C: BCIN_03g05600.
* Phosphatidylcholine => 1-Acyl-sn-glycero-3-phosphocholine. Phosphatidylcholine + H2O <=> 1-Acyl-sn-glycero-3-phosphocholine + Fatty acid (R01315, EC 3.1.1.4). Catalysed by TAG lipase / steryl ester hydrolase / phospholipase A2 / LPA acyltransferase: BCIN_01g08360; cytosolic phospholipase A2: BCIN_03g07890.
* 1-Acyl-sn-glycero-3-phosphocholine => Phosphatidylcholine. Acyl-CoA + 1-Acyl-sn-glycero-3-phosphocholine <=> CoA + Phosphatidylcholine (R01318, EC 2.3.1.23). Catalysed by lysophospholipid acyltransferase: Bcale1 (BCIN_03g04280).
* 1-Acyl-sn-glycero-3-phosphocholine => sn-Glycero-3-phosphocholine. 1-Acyl-sn-glycero-3-phosphocholine + H2O <=> sn-Glycero-3-phosphocholine + Fatty acid (R02746, EC 3.1.1.5). Catalysed by lysophospholipase I: BCIN_09g01820; lysophospholipid hydrolase: Bcnte1 (BCIN_01g00660).
* sn-Glycero-3-phosphocholine => sn-Glycerol 3-phosphate + Choline. sn-Glycero-3-phosphocholine + H2O <=> Choline + sn-Glycerol 3-phosphate (R01030, EC 3.1.4.46). Catalysed by glycerophosphodiester phosphodiesterase: Bcgde1 (BCIN_13g01600).
* sn-Glycerol 3-phosphate <=> Glycerone phosphate. sn-Glycerol 3-phosphate + NAD+ <=> Glycerone phosphate + NADH + H+ (R00842, EC 1.1.1.8). Catalysed by glycerol-3-phosphate dehydrogenase (NAD+): BCIN_01g10320.
* Acylglycerone phosphate => 1-Acyl-sn-glycerol 3-phosphate. 1-Acyl-sn-glycerol 3-phosphate + NADP+ <=> Acylglycerone phosphate + NADPH + H+ (R02756, EC 1.1.1.101). Catalysed by 1-acylglycerone phosphate reductase: BCIN_16g03830, BCIN_01g04300, Bcayr1 (BCIN_10g01630).
* 1-Acyl-sn-glycerol 3-phosphate => Phosphatidate. Phosphatidate + CoA <=> 1-Acyl-sn-glycerol 3-phosphate + Acyl-CoA (R02241, EC 2.3.1.51). Catalysed by lysophosphatidate acyltransferase: Bcslc1 (BCIN_16g02640); lysophospholipid acyltransferase: Bcale1; TAG lipase / steryl ester hydrolase / phospholipase A2 / LPA acyltransferase: BCIN_01g08360; 1-acylglycerol-3-phosphate O-acyltransferase: BCIN_16g01530.
* sn-Glycerol 3-phosphate <=> Glycerone phosphate. sn-Glycerol 3-phosphate + FAD <=> Glycerone phosphate + FADH2 (R00848, EC 1.1.5.3). Catalysed by glycerol-3-phosphate dehydrogenase: Bcgut2 (BCIN_04g06400).
* sn-Glycerol 3-phosphate => 1-Acyl-sn-glycerol 3-phosphate. sn-Glycerol 3-phosphate + Acyl-CoA <=> 1-Acyl-sn-glycerol 3-phosphate + CoA (R00851, EC 2.3.1.15). Catalysed by glycerol-3-phosphate O-acyltransferase / dihydroxyacetone phosphate acyltransferase: BCIN_03g05100.
* 2-Acyl-sn-glycero-3-phosphocholine => sn-Glycero-3-phosphocholine. 2-Acyl-sn-glycero-3-phosphocholine + H2O <=> sn-Glycero-3-phosphocholine + Fatty acid (R02747, EC 3.1.1.5). Catalysed by lysophospholipid hydrolase: Bcnte1.
* Phosphatidylethanolamine => Phosphatidate. Phosphatidylethanolamine + H2O <=> Ethanolamine + Phosphatidate (R02051, EC 3.1.4.4). Catalysed by phospholipase D1/2: BCIN_02g01720, BCIN_12g00770, BCIN_09g01240.
* Phosphatidylethanolamine => Ethanolamine phosphate + 1,2-Diacyl-sn-glycerol. Phosphatidylethanolamine + H2O <=> 1,2-Diacyl-sn-glycerol + Ethanolamine phosphate (R02052, EC 3.1.4.3). Catalysed by phospholipase C: BCIN_03g05600.
* Phosphatidylethanolamine => 1-Acyl-sn-glycero-3-phosphoethanolamine. Phosphatidylethanolamine + H2O <=> 1-Acyl-sn-glycero-3-phosphoethanolamine + Fatty acid (R02053, EC 3.1.1.4). Catalysed by TAG lipase / steryl ester hydrolase / phospholipase A2 / LPA acyltransferase: BCIN_01g08360; cytosolic phospholipase A2: BCIN_03g07890.
* 1-Acyl-sn-glycero-3-phosphoethanolamine => sn-Glycero-3-phosphoethanolamine. 1-Acyl-sn-glycero-3-phosphoethanolamine + H2O <=> Fatty acid + sn-Glycero-3-phosphoethanolamine (R03416, EC 3.1.1.5). Catalysed by lysophospholipase I: BCIN_09g01820; lysophospholipid hydrolase: Bcnte1.
* sn-Glycero-3-phosphoethanolamine => Ethanolamine + sn-Glycerol 3-phosphate. sn-Glycero-3-phosphoethanolamine + H2O <=> Ethanolamine + sn-Glycerol 3-phosphate (R01470, EC 3.1.4.46). Catalysed by glycerophosphodiester phosphodiesterase: Bcgde1.
* 1-Acyl-sn-glycero-3-phosphoethanolamine => Phosphatidylethanolamine. Phosphatidylethanolamine + CoA <=> 1-Acyl-sn-glycero-3-phosphoethanolamine + Acyl-CoA (R04480, EC 2.3.1.23). Catalysed by lysophospholipid acyltransferase: Bcale1.
* 2-Acyl-sn-glycero-3-phosphoethanolamine => sn-Glycero-3-phosphoethanolamine. 2-Acyl-sn-glycero-3-phosphoethanolamine + H2O <=> Fatty acid + sn-Glycero-3-phosphoethanolamine (R03417, EC 3.1.1.5). Catalysed by lysophospholipid hydrolase: Bcnte1.
* CDP-diacylglycerol => Phosphatidylglycerophosphate. CDP-diacylglycerol + sn-Glycerol 3-phosphate <=> CMP + Phosphatidylglycerophosphate (R01801, EC 2.7.8.5). Catalysed by CDP-diacylglycerol---glycerol-3-phosphate 3-phosphatidyltransferase: Bcpgs1 (BCIN_03g02720).
* Phosphatidylglycerophosphate => Phosphatidylglycerol. Phosphatidylglycerophosphate + H2O <=> Phosphatidylglycerol + Orthophosphate (R02029, EC 3.1.3.27). Catalysed by phosphatidylglycerophosphatase: Bcgep4 (BCIN_08g06610).
* Phosphatidylglycerol => 1,2-Diacyl-sn-glycerol + 1,2-Diacyl-sn-glycerol. Phosphatidylglycerol + H2O <=> 1,2-Diacyl-sn-glycerol + sn-Glycerol 3-phosphate (R02027, EC 3.1.4.3, 3.1.4.-). Catalysed by phospholipase C: BCIN_03g05600; phosphatidylglycerol phospholipase C: Bcpgc1 (BCIN_14g03950).
* CDP-diacylglycerol + Phosphatidylglycerol => Cardiolipin. Phosphatidylglycerol + CDP-diacylglycerol <=> Cardiolipin + CMP (R02030, EC 2.7.8.41). Catalysed by cardiolipin synthase (CMP-forming): Bccrd1 (BCIN_03g07430).
* Cardiolipin => Monolysocardiolipin. Cardiolipin + H2O <=> Monolysocardiolipin + Fatty acid (R09038, EC 3.1.1.-). Catalysed by cardiolipin-specific phospholipase: BCIN_07g06100.
* Monolysocardiolipin => Cardiolipin. Acyl-CoA + Monolysocardiolipin <=> CoA + Cardiolipin (R09037, EC 2.3.1.-). Catalysed by monolysocardiolipin acyltransferase: Bctaz1 (BCIN_13g00460).
* CDP-diacylglycerol => 1-Phosphatidyl-D-myo-inositol. CDP-diacylglycerol + myo-Inositol <=> CMP + 1-Phosphatidyl-D-myo-inositol (R01802, EC 2.7.8.11). Catalysed by CDP-diacylglycerol--inositol 3-phosphatidyltransferase: Bcpis1 (BCIN_05g01110).
* 1-Acylglycerophosphoinositol => 1-Phosphatidyl-D-myo-inositol. Acyl-CoA + 1-Acylglycerophosphoinositol <=> CoA + 1-Phosphatidyl-D-myo-inositol (R09034, EC 2.3.1.-). Catalysed by lysophospholipid acyltransferase: Bcale1.
* 1-Acyl-sn-glycero-3-phosphoserine => Phosphatidylserine. Acyl-CoA + 1-Acyl-sn-glycero-3-phosphoserine <=> CoA + Phosphatidylserine (R09035, EC 2.3.1.-). Catalysed by lysophospholipid acyltransferase: Bcale1.
* 1-Acyl-sn-glycero-3-phosphoglycerol => Phosphatidylglycerol. Acyl-CoA + 1-Acyl-sn-glycero-3-phosphoglycerol <=> CoA + Phosphatidylglycerol (R09036, EC 2.3.1.-). Catalysed by lysophospholipid acyltransferase: Bcale1.

[Other genes on the map]
* BCIN_01g06250: hypothetical protein [K13333; EC 3.1.1.5]
* BCIN_13g03170: hypothetical protein [K13333; EC 3.1.1.5]
* BCIN_01g02320: hypothetical protein [K13333; EC 3.1.1.5]

Name of this pathway: Glycerophospholipid metabolism - Botrytis cinerea (gray mold)
KEGG pathway bfu00564
Class: Metabolism > Lipid metabolism

[Modules complete in this genome]
* Phosphatidylcholine (PC) biosynthesis, PE => PC (M00091)
* Phosphatidylethanolamine (PE) biosynthesis, ethanolamine => PE (M00092)
* Phosphatidylethanolamine (PE) biosynthesis, PA => PS => PE (M00093)
